Organism: Rahnella aceris Y9602, genome GCF_000187705.1 (Gammaproteobacteria); 6 of 8 orthologous groups of one pathway present.

- PdxB, 4-phosphoerythronate dehydrogenase (COG1052; EC 1.1.1.290): RAHAQ_RS00070 (WP_013573365.1, 325 aa), RAHAQ_RS10400 (WP_013575400.1, 328 aa), RAHAQ_RS11180 (WP_013575557.1, 314 aa), RAHAQ_RS13355 (WP_013575993.1, 316 aa)
- dxs, Deoxyxylulose-5-phosphate synthase (COG1154; EC 2.2.1.7): RAHAQ_RS16740 (WP_013576659.1, 620 aa)
- pdxA, 4-hydroxy-L-threonine phosphate dehydrogenase PdxA (COG1995; EC 1.1.1.262): RAHAQ_RS18695 (WP_013577043.1, 335 aa)
- pdxJ, Pyridoxine 5'-phosphate synthase PdxJ (COG0854; EC 2.6.99.2): RAHAQ_RS17030 (WP_013576716.1, 243 aa)
- pdxK, Pyridoxal/pyridoxine/pyridoxamine kinase (COG2240; EC 2.7.1.35): RAHAQ_RS13730 (WP_013576068.1, 286 aa)
- pdxH, Pyridoxine/pyridoxamine 5'-phosphate oxidase (COG0259; EC 1.4.3.5): RAHAQ_RS13740 (WP_013576070.1, 221 aa)
Not found in this genome: SNZ1 (COG0214), SNZ2 (COG0311)

Pathway or system: Pyridoxal phosphate biosynthesis.
